# Degradation of flavonoids - Arthrobacter jiangjiafuii
KEGG pathway ajg00946
Organism: Arthrobacter jiangjiafuii (Prokaryotes > Bacteria > Actinomycetota > Arthrobacter)
Projected from a reference pathway through KEGG orthologs, so not all of it need apply to this organism.
Class: Metabolism > Biosynthesis of other secondary metabolites

Reactions:
- Daidzin => Daidzein. Daidzin + H2O <=> Daidzein + beta-D-Glucose (R13051, EC 3.2.1.21). Catalysed by beta-glucosidase: KKR91_03490, KKR91_09640; beta-glucosidase: KKR91_09535.
- Genistin => Genistein. Genistin + H2O <=> Genistein + beta-D-Glucose (R13052, EC 3.2.1.21). Catalysed by beta-glucosidase: KKR91_03490, KKR91_09640; beta-glucosidase: KKR91_09535.
- Isoquercitrin => Quercetin. Isoquercitrin + H2O <=> Quercetin + beta-D-Glucose (R13065, EC 3.2.1.21). Catalysed by beta-glucosidase: KKR91_03490, KKR91_09640; beta-glucosidase: KKR91_09535.
- Naringenin 7-O-beta-D-glucoside => Naringenin. Naringenin 7-O-beta-D-glucoside + H2O <=> Naringenin + beta-D-Glucose (R13081, EC 3.2.1.21). Catalysed by beta-glucosidase: KKR91_03490, KKR91_09640; beta-glucosidase: KKR91_09535.
